Proteasomal Pup-dependent pathway in Mycobacterium pseudokansasii

Class: Protein degradation. Proteins placed by automatic annotation (unreviewed entries).

Other members. Genes: pup (LAUMK142_03288, A0A498QQD4), prcA (LAUMK142_03286, A0A498QSK5), prcB (LAUMK142_03287, A0A498QT17), dop (LAUMK142_03289, A0A498QUL4), pafA (LAUMK142_03272, A0A498QV42)
